CDP-diacylglycerol degradation in Caballeronia ptereochthonis

Class: Phospholipid metabolism. Proteins placed by automatic annotation (unreviewed entries).

Sub-pathway: phosphatidate from CDP-diacylglycerol
Step 1 of 1: CDP-diacylglycerol diphosphatase (EC 3.6.1.26). Genes: cdh (AWB83_03755, A0A158BZQ5)
  a CDP-1,2-diacyl-sn-glycerol + H2O = a 1,2-diacyl-sn-glycero-3-phosphate + CMP + 2 H(+) [RHEA:15221]
